Phosphatidylethanolamine biosynthesis in Brevirhabdus pacifica

Class: Phospholipid metabolism. Proteins placed by automatic annotation (unreviewed entries).

Sub-pathway: phosphatidylethanolamine from CDP-diacylglycerol
Step 2 of 2: phosphatidylserine decarboxylase (EC 4.1.1.65). Genes: psd (BV394_00785, A0A1U7DER1)
  a 1,2-diacyl-sn-glycero-3-phospho-L-serine + H(+) = a 1,2-diacyl-sn-glycero-3-phosphoethanolamine + CO2 [RHEA:20828]
